Organism: Digitaria exilis. Proteins placed by automatic annotation (unreviewed entries).

Member: succinate-semialdehyde dehydrogenase (NAD(+)) (EC 1.2.1.24); succinate-semialdehyde dehydrogenase [NAD(P)(+)] (EC 1.2.1.16). Genes: HU200_040333 (A0A835BK08), HU200_000235 (A0A835KWY0)
  succinate semialdehyde + NAD(+) + H2O = succinate + NADH + 2 H(+) [RHEA:13217]

Pathway: 4-aminobutanoate degradation (amino-acid degradation) in Digitaria exilis.
